Heme O biosynthesis in Antarcticibacterium arcticum

Class: Porphyrin-containing compound metabolism. Proteins placed by automatic annotation (unreviewed entries).

Sub-pathway: heme O from protoheme
Step 1 of 1: heme o synthase (EC 2.5.1.141). Genes: cyoE (FK178_10240, A0A5B8YLH9)
  heme b + (2E,6E)-farnesyl diphosphate + H2O = Fe(II)-heme o + diphosphate [RHEA:28070]
